XMP biosynthesis via de novo pathway in Zosterops hypoxanthus

Class: Purine metabolism. Proteins placed by automatic annotation (unreviewed entries).

Sub-pathway: XMP from IMP
Step 1 of 1: IMP dehydrogenase (EC 1.1.1.205). Genes: Impdh2 (ZOSHYP_R00107, A0A7L2KWB4)
  IMP + NAD(+) + H2O = XMP + NADH + H(+) [RHEA:11708]
